# Solute transport > carrier-mediated transport > potassium/sodium cation transporter (HKT)

Organism: Trifolium pratense
Source: MapMan bin assignment (PLAZA 5.0)

Genes assigned to this bin (3):
- TPR.G18872
- TPR.G21344
- TPR.G21337

Identifier: 24.2.19
Parent bin: Solute transport > carrier-mediated transport
